Glycine cleavage in Cupidesulfovibrio liaohensis KPS

Genome GCF_031326125.1 (Thermodesulfobacteriota); 5 of 5 orthologous groups present.

- GcvP1, Glycine cleavage system protein P (pyridoxal-binding), N-terminal domain (COG0403; EC 1.4.4.2): KPS_RS01615 (WP_309541762.1, 443 aa)
- GcvP2, Glycine cleavage system protein P (pyridoxal-binding), C-terminal domain (COG1003; EC 1.4.4.2): KPS_RS01610 (WP_190243888.1, 481 aa)
- GcvT, Glycine cleavage system protein T (aminomethyltransferase) (COG0404; EC 2.1.2.10): KPS_RS02205 (WP_309543033.1, 362 aa)
- GcvH, Glycine cleavage system protein H (lipoate-binding) (COG0509): KPS_RS01620 (WP_309541763.1, 127 aa)
- Lpd, Dihydrolipoyl dehydrogenase (COG1249; EC 1.8.1.4): KPS_RS01605 (WP_309541761.1, 473 aa), KPS_RS05445 (WP_309542401.1, 505 aa)
